2740517.4 (emmamglass/ProbioticsAndWomensHealth): Ubiquinone and other terpenoid-quinone biosynthesis
Organism: Pseudomonas urethralis
25 reactions and 41 genes.
The model file names no subsystems; reactions are grouped by the subsystem or pathway that their identifiers have in BiGG, VMH, KEGG or MetaCyc, so a group may be only a fragment of its pathway.
The model names genes by KEGG entries, such as bmyc:DJ92_1939. These are probably homologs, not this organism's own genes.

1. 5-Enolpyruvoyl-6-Hydroxy-2-Succinylcyclohex-3-Ene-1-Carboxylate Pyruvate-Lyase [(1R,6R)-6-Hydroxy-2-Succinylcyclohexa-2,4-Diene-1-Carboxylate-Forming] (rxn25492_c), EC 4.2.99.20
   2-Succinyl-5-enolpyruvyl-6-hydroxy-3-cyclohexene-1-carboxylate -> SHCHC + Pyruvate  (cytosol)
   Genes: bmyc:DJ92_1939 or sti:Sthe_3023

2. R05614 (rxn32357_c), EC 2.1.1.64
   S-Adenosyl-L-methionine + 2-Octaprenyl-3-methyl-5-hydroxy-6-methoxy-1,4-benzoquinone <-> S-Adenosyl-homocysteine + Ubiquinone-8 + 3 H+  (cytosol)
   Genes: ppw:PputW619_1372 or rbg:BG454_15315 or fib:A6C57_17695 or mbah:HYN46_01705 or dti:Desti_4723 or ppg:PputGB1_2287 or cfon:HZU75_01175

3. S-Adenosyl-L-Methionine:3-(All-Trans-Octaprenyl)Benzene-1,2-Diol 2-O-Methyltransferase (rxn03395_c), EC 2.1.1.222
   2-Octaprenyl-6-hydroxyphenol + S-Adenosyl-L-methionine <-> 2-Octaprenyl-6-methoxyphenol + S-Adenosyl-homocysteine + H+  (cytosol)
   Genes: ppw:PputW619_1372 or rbg:BG454_15315 or fib:A6C57_17695 or mbah:HYN46_01705 or dti:Desti_4723 or ppg:PputGB1_2287 or cfon:HZU75_01175

4. S-Adenosyl-L-Methionine:3-Polyprenylcatechol 1-O-Methyltransferase; (rxn33220_c), EC 2.1.1.-, 2.1.1.222
   3-Polyprenylcatechol + S-Adenosyl-L-methionine <-> 2-Polyprenyl-6-methoxyphenol + S-Adenosyl-homocysteine + H+  (cytosol)
   Genes: ppw:PputW619_1372 or rbg:BG454_15315 or fib:A6C57_17695 or mbah:HYN46_01705 or dti:Desti_4723 or ppg:PputGB1_2287 or cfon:HZU75_01175

5. R08781 (rxn15785_c), EC 2.1.1.114, 2.1.1.64
   2-Polyprenyl-3-methyl-5-hydroxy-6-methoxy-1,4-benzoquinone + S-Adenosyl-L-methionine <-> Q + S-Adenosyl-homocysteine  (cytosol)
   Genes: ppw:PputW619_1372 or rbg:BG454_15315 or fib:A6C57_17695 or mbah:HYN46_01705 or dti:Desti_4723 or ppg:PputGB1_2287 or cfon:HZU75_01175

6. R08774 (rxn15783_c), EC 2.1.1.201
   2-Polyprenyl-6-methoxy-1,4-benzoquinone + S-Adenosyl-L-methionine <-> 2-Polyprenyl-3-methyl-6-methoxy-1,4-benzoquinone + S-Adenosyl-homocysteine + H+  (cytosol)
   Genes: halg:HUG10_01015 or haer:DU502_05910 or ppt:PPS_4854

7. S-Adenosyl-L-Methione:Demethylmenaquinone Methyltransferase (rxn06831_c), EC 2.1.1.163
   2dmmq7 + S-Adenosyl-L-methionine <-> mql7 + S-Adenosyl-homocysteine + H+  (cytosol)
   Genes: halg:HUG10_01015 or haer:DU502_05910 or ppt:PPS_4854

8. S-adenosyl-L-methione:demethylmenaquinol methyltransferase (rxn16584_c), EC 2.1.1.163
   Demethylmenaquinol + S-Adenosyl-L-methionine <-> Menaquinol + S-Adenosyl-homocysteine + H+  (cytosol)
   Genes: halg:HUG10_01015 or haer:DU502_05910 or ppt:PPS_4854

9. Nadh:Menaquinone Oxidoreductase (rxn11156_c), EC 1.6.5.2
   NADH + H+ + mql7 <-> NAD + Menaquinol  (cytosol)
   Genes: dgi:Desgi_2643 or pman:OU5_1973 or ppu:PP_1644 or pfe:PSF113_2268 or salu:DC74_7706 or esj:SJ05684_b55300 or dat:HRM2_16600 or pput:L483_09910

10. R08775 (rxn15784_c), EC 1.14.13.-
   NADPH + O2 + 2-Polyprenyl-3-methyl-6-methoxy-1,4-benzoquinone <-> 2-Polyprenyl-3-methyl-5-hydroxy-6-methoxy-1,4-benzoquinone + H2O + NADP  (cytosol)
   Genes: psv:PVLB_23070

11. R08773 (rxn15782_c), EC 1.14.13.-
   O2 + 2-Polyprenyl-6-methoxyphenol <-> 2-Polyprenyl-6-methoxy-1,4-benzoquinone + H2O  (cytosol)
   Genes: ppw:PputW619_5024

12. rxn03397_c, EC 2.1.1.201
   2-Octaprenyl-6-methoxy-1,4-benzoquinone + S-Adenosyl-L-methionine -> 2-Octaprenyl-3-methyl-6-methoxy-1,4-benzoquinone + S-Adenosyl-homocysteine + H+  (cytosol)
   Genes: halg:HUG10_01015 or haer:DU502_05910 or ppt:PPS_4854

13. rxn04674 (rxn04674_c), EC 2.1.1.163
   Demethylphylloquinone + S-Adenosyl-L-methionine -> Vitamin K1 + S-Adenosyl-homocysteine + H+  (cytosol)
   Genes: halg:HUG10_01015 or haer:DU502_05910 or ppt:PPS_4854

14. rxn03394 (rxn03394_c), EC 1.14.13.-
   2-Octaprenylphenol + NADPH + O2 + H+ -> 2-Octaprenyl-6-hydroxyphenol + H2O + NADP  (cytosol)
   Genes: ppuh:B479_25520

15. 2-polyprenylphenol,NADPH:oxygen oxidoreductase (6-hydroxylating) (rxn32466_c)
   2-Polyprenylphenol + NADPH + O2 + H+ <-> H2O + NADP + 3-Polyprenylcatechol  (cytosol)
   Genes: ppuh:B479_25520

16. Tyrosine Transaminase (rxn37937_c), EC 2.6.1.1, 2.6.1.5, 2.6.1.57
   L-Tyrosine + 2-Oxoglutarate <-> p-hydroxyphenylpyruvate + L-Glutamate  (cytosol)
   Genes: ppi:YSA_01878 or psec:CCOS191_4320 or ppw:PputW619_2805 or tro:trd_A0452

17. 4-Hydroxyphenylpyruvate-Dioxygenase-Rxn.E (rxn37995_c), EC 1.13.11.27
   O2 + p-hydroxyphenylpyruvate -> Homogentisate + CO2  (cytosol)
   Genes: bum:AXG89_13525 or ppw:PputW619_2225 or ppw:PputW619_2440

18. R08588 (rxn15754_c), EC 1.21.-.-
   Dehypoxanthine futalosine -> Cyclic de-hypoxanthine futalosine + 2 H+  (cytosol)
   Genes: tts:Ththe16_1102

19. RXN-2562 (rxn23800_c), EC 2.1.1.95
   delta-Tocopherol + S-Adenosyl-L-methionine -> beta-Tocopherol + S-Adenosyl-homocysteine + H+  (cytosol)
   Genes: non:NOS3756_12040 or gvi:glr3090 or moc:BB934_00915

20. S-adenosyl-L-methionine:gamma-tocopherol 5-O-methyltransferase (rxn27334_c), EC 2.1.1.95
   gamma-Tocopherol + S-Adenosyl-L-methionine -> Vitamin E + S-Adenosyl-homocysteine + H+  (cytosol)
   Genes: non:NOS3756_12040 or gvi:glr3090 or moc:BB934_00915

21. 4-hydroxy-3-polyprenylbenzoate carboxy-lyase (rxn33766_c), EC 4.1.1.-
   CO2 + 2-Polyprenylphenol <-> 4-Hydroxy-3-polyprenylbenzoate + H+  (cytosol)
   Genes: ppw:PputW619_5036 or ppt:PPS_0544

22. Polyisopentenylpyrolinate:4-hydroxybenzoate nonaprenyltransferase (rxn11643_c), EC 2.5.1.-, 2.5.1.39
   Polyprenyl diphosphate + 4-Hydroxybenzoate <-> PPi + H+ + 4-Hydroxy-3-polyprenylbenzoate  (cytosol)
   Genes: ppuh:B479_26320

23. 4-Hydroxybenzoyl-CoA hydrolase (rxn00965_c), EC 3.1.2.23
   4-Hydroxybenzoyl-CoA + H2O -> CoA + H+ + 4-Hydroxybenzoate  (cytosol)
   Genes: pfo:Pfl01_4406 or ppuh:B479_20300 or deq:XM25_21580

24. All-Trans-Octaprenyl-Diphosphate:4-Hydroxybenzoate 3-Octaprenyltransferase (rxn03893_c), EC 2.5.1.-, 2.5.1.39
   4-Hydroxybenzoate + Farnesylfarnesylgeraniol -> 3-Octaprenyl-4-hydroxybenzoate + PPi + H+  (cytosol)
   Genes: ppuh:B479_26320

25. chorismate pyruvate-lyase (4-hydroxybenzoate-forming) (rxn00966_c), EC 4.1.3.40
   Chorismate -> Pyruvate + 4-Hydroxybenzoate  (cytosol)
   Genes: ppu:PP_5317

Genes: bmyc:DJ92_1939, sti:Sthe_3023, ppw:PputW619_1372, rbg:BG454_15315, fib:A6C57_17695, mbah:HYN46_01705, dti:Desti_4723, ppg:PputGB1_2287, cfon:HZU75_01175, halg:HUG10_01015, haer:DU502_05910, ppt:PPS_4854, ppuh:B479_25520, ppi:YSA_01878, psec:CCOS191_4320, ppw:PputW619_2805, tro:trd_A0452, bum:AXG89_13525, ppw:PputW619_2225, ppw:PputW619_2440, dgi:Desgi_2643, pman:OU5_1973, ppu:PP_1644, pfe:PSF113_2268, salu:DC74_7706, esj:SJ05684_b55300, dat:HRM2_16600, pput:L483_09910, tts:Ththe16_1102, non:NOS3756_12040, gvi:glr3090, moc:BB934_00915, ppw:PputW619_5024, ppw:PputW619_5036, ppt:PPS_0544, psv:PVLB_23070, pfo:Pfl01_4406, ppuh:B479_20300, deq:XM25_21580, ppu:PP_5317, ppuh:B479_26320